Organism: Sutterella megalosphaeroides 6FBBBH3, genome GCF_003609995.1 (Betaproteobacteria); 9 of 16 orthologous groups of one pathway present.

- GltA, Citrate synthase (COG0372; EC 2.3.3.16): S6FBBBH3_RS09415 (WP_120177889.1, 446 aa)
  oxaloacetate + acetyl-CoA + H2O = citrate + CoA + H(+)
- LeuB, Isocitrate dehydrogenase (COG0473; EC 1.1.1.42): S6FBBBH3_RS08835 (WP_120177398.1, 372 aa)
  D-threo-isocitrate + NADP(+) = 2-oxoglutarate + CO2 + NADPH
- SdhA, Succinate dehydrogenase, flavoprotein subunit (COG1053; EC 1.3.5.1): S6FBBBH3_RS02720 (WP_120176309.1, 504 aa), S6FBBBH3_RS02770 (WP_120176319.1, 508 aa), S6FBBBH3_RS03545 (WP_123957633.1, 542 aa), S6FBBBH3_RS03610 (WP_120176454.1, 508 aa), S6FBBBH3_RS03785 (WP_232008828.1, 502 aa), S6FBBBH3_RS04430 (WP_232008835.1, 507 aa), S6FBBBH3_RS04555 (WP_120176622.1, 653 aa), S6FBBBH3_RS04610 (WP_232008837.1, 604 aa), S6FBBBH3_RS04630 (WP_120176636.1, 494 aa), S6FBBBH3_RS04635 (WP_120176637.1, 501 aa), S6FBBBH3_RS04690 (WP_120176646.1, 522 aa), S6FBBBH3_RS04805 (WP_120176669.1, 519 aa), S6FBBBH3_RS05080 (WP_120176716.1, 593 aa), S6FBBBH3_RS05130 (WP_120176724.1, 598 aa), S6FBBBH3_RS05135 (WP_170143827.1, 514 aa), S6FBBBH3_RS05195 (WP_232008839.1, 639 aa), S6FBBBH3_RS05400 (WP_120176775.1, 472 aa), S6FBBBH3_RS05455 (WP_120176785.1, 601 aa), S6FBBBH3_RS05520 (WP_120176797.1, 585 aa), S6FBBBH3_RS05595 (WP_120176809.1, 535 aa), S6FBBBH3_RS05660 (WP_120176822.1, 494 aa), S6FBBBH3_RS05670 (WP_120176824.1, 497 aa), S6FBBBH3_RS05680 (WP_120176826.1, 600 aa), S6FBBBH3_RS05965 (WP_179950552.1, 603 aa), S6FBBBH3_RS06185 (WP_170143847.1, 637 aa), S6FBBBH3_RS06225 (WP_232008740.1, 486 aa), S6FBBBH3_RS06365 (WP_120176951.1, 497 aa), S6FBBBH3_RS06660 (WP_170143856.1, 722 aa), S6FBBBH3_RS06665 (WP_120177006.1, 513 aa), S6FBBBH3_RS06680 (WP_120177008.1, 542 aa), S6FBBBH3_RS06730 (WP_120177853.1, 498 aa), S6FBBBH3_RS06910 (WP_120177049.1, 604 aa), S6FBBBH3_RS07205 (WP_120177104.1, 513 aa), S6FBBBH3_RS07265 (WP_120177116.1, 487 aa), S6FBBBH3_RS07270 (WP_120177117.1, 509 aa), S6FBBBH3_RS07285 (WP_120177120.1, 496 aa), S6FBBBH3_RS07315 (WP_120177126.1, 565 aa), S6FBBBH3_RS07345 (WP_120177132.1, 507 aa), S6FBBBH3_RS07815 (WP_120177214.1, 497 aa), S6FBBBH3_RS07935 (WP_120177236.1, 494 aa), S6FBBBH3_RS08455 (WP_120177330.1, 658 aa), S6FBBBH3_RS08645 (WP_123957689.1, 500 aa), S6FBBBH3_RS08685 (WP_120177370.1, 517 aa), S6FBBBH3_RS08850 (WP_120177401.1, 600 aa), S6FBBBH3_RS09810 (WP_120177559.1, 661 aa)
  a quinone + succinate = fumarate + a quinol
- SdhB/FrdB, Succinate dehydrogenase, Fe-S protein subunit (COG0479; EC 1.3.5.1): S6FBBBH3_RS09805 (WP_120177558.1, 270 aa)
  a quinone + succinate = fumarate + a quinol
- TtdA, Fumarate hydratase class I, N-terminal domain (COG1951; EC 4.2.1.2): S6FBBBH3_RS08465 (WP_120177331.1, 299 aa), S6FBBBH3_RS10825 (WP_120177730.1, 551 aa)
  (S)-malate = fumarate + H2O
- FumA, Fumarate hydratase class I, C-terminal domain (COG1838; EC 4.2.1.2): S6FBBBH3_RS08470 (WP_120177879.1, 207 aa), S6FBBBH3_RS10825 (WP_120177730.1, 551 aa)
  (S)-malate = fumarate + H2O
- FumC, Fumarase hydratase, class II (COG0114; EC 4.2.1.2): S6FBBBH3_RS03715 (WP_232008826.1, 418 aa)
  (S)-malate = fumarate + H2O
- Mdh, Malate dehydrogenase (COG0039; EC 1.1.1.37): S6FBBBH3_RS08480 (WP_120177333.1, 330 aa), S6FBBBH3_RS09420 (WP_232008860.1, 343 aa)
  (S)-malate + NAD(+) = oxaloacetate + NADH + H(+)
- AllD, Malate dehydrogenase (COG2055; EC 1.1.1.37): S6FBBBH3_RS10350 (WP_170143915.1, 353 aa)
  (S)-malate + NAD(+) = oxaloacetate + NADH + H(+)
Not found in this genome: AcnA (COG1048), AcnB (COG1049), Icd (COG0538), IcdM (COG2838), SucA (COG0567), SucD (COG0074), SucC (COG0045)

Pathway or system: TCA cycle.
